RNA degradation - Veillonella parvula
KEGG pathway vpr03018
Organism: Veillonella parvula (Prokaryotes > Bacteria > other Bacillota > Veillonella)
Genes are placed on KEGG's reference pathway by orthology. The organism may not use every step.
Class: Genetic Information Processing > Folding, sorting and degradation

Genes
* Vpar_1086: enolase [K01689; EC 4.2.1.11]
* Vpar_0769: 3' exoribonuclease [K00962; EC 2.7.7.8]
* Vpar_1009: ribonuclease R [K12573; EC 3.1.13.1]
* Vpar_0630: DEAD/DEAH box helicase domain protein [K05592; EC 5.6.2.7]
* Vpar_1378: DEAD/DEAH box helicase domain protein [K05592; EC 5.6.2.7]
* Vpar_1386: ATP-dependent DNA helicase RecQ [K03654; EC 5.6.2.4]
* Vpar_1197: RNA binding metal dependent phosphohydrolase [K18682; EC 3.1.-.-]
* Vpar_0334: beta-lactamase domain protein [K12574; EC 3.1.-.-]
* Vpar_1685: beta-lactamase domain protein [K12574; EC 3.1.-.-]
* Vpar_1073: 6-phosphofructokinase [K00850; EC 2.7.1.11]
* Vpar_0882: chaperone protein DnaK [K04043]
* Vpar_1034: chaperonin GroEL [K04077; EC 5.6.1.7]
* Vpar_0620: Polyphosphate kinase [K00937; EC 2.7.4.1]
* Vpar_1521: polynucleotide adenylyltransferase/metal dependent phosphohydrolase [K00974; EC 2.7.7.72, 3.1.3.-, 3.1.4.-]
